Pentose phosphate pathway in Pseudomonas protegens Pf-5

Class: Carbohydrate degradation. Proteins placed by automatic annotation (unreviewed entries).

Sub-pathway: D-ribulose 5-phosphate from D-glucose 6-phosphate (oxidative stage)
Step 1 of 3: glucose-6-phosphate dehydrogenase (NADP(+)) (EC 1.1.1.49); glucose-6-phosphate dehydrogenase [NAD(P)(+)] (EC 1.1.1.363). Genes: zwf_2 (PFL_4610, Q4K7T9), zwf_1 (PFL_3143, Q4KBY4)
  D-glucose 6-phosphate + NADP(+) = 6-phospho-D-glucono-1,5-lactone + NADPH + H(+) [RHEA:15841]
Step 2 of 3: 6-phosphogluconolactonase (EC 3.1.1.31). Genes: pgl (PFL_4609, Q4K7U0)
  6-phospho-D-glucono-1,5-lactone + H2O = 6-phospho-D-gluconate + H(+) [RHEA:12556]

Not placed at a step:
Other members. Genes: gnd (PFL_3144, Q4KBY3)
